MapMan bin: Protein biosynthesis > ribosome biogenesis > large ribosomal subunit (LSU) > LSU proteome > component RPL23
Species: Oryza sativa ssp. indica
Database: MapMan bin assignment (PLAZA 5.0)
Identifier: 17.1.2.1.23
Parent bin: Protein biosynthesis > ribosome biogenesis > large ribosomal subunit (LSU) > LSU proteome

Genes assigned to this bin (3):
- OsR498G0205000500.01
- OsR498G0305201500.01
- OsR498G1018867600.01
